A KEGG organism pathway
Organism: Marinitoga aeolica (Prokaryotes > Bacteria > Thermotogota > Marinitoga)
Derived from the reference map by orthology, which does not show that the pathway is active here.
Only part of this genome's gene assignments is listed here.

Reactions
- 3-Methyl-2-oxobutanoic acid => L-Valine. L-Valine + 2-Oxoglutarate <=> 3-Methyl-2-oxobutanoic acid + L-Glutamate (R01214, EC 2.6.1.42). Catalysed by branched-chain amino acid aminotransferase: JRV97_10390.
- (S)-3-Methyl-2-oxopentanoic acid => L-Isoleucine. L-Isoleucine + 2-Oxoglutarate <=> (S)-3-Methyl-2-oxopentanoic acid + L-Glutamate (R02199, EC 2.6.1.42). Catalysed by branched-chain amino acid aminotransferase: JRV97_10390.
- L-Leucine <=> 4-Methyl-2-oxopentanoate. L-Leucine + 2-Oxoglutarate <=> 4-Methyl-2-oxopentanoate + L-Glutamate (R01090, EC 2.6.1.42). Catalysed by branched-chain amino acid aminotransferase: JRV97_10390.

The pathway described above: Valine, leucine and isoleucine biosynthesis - Marinitoga aeolica
KEGG pathway maeo00290
Class: Metabolism > Amino acid metabolism
